Organism: Kutzneria kofuensis. Proteins placed by automatic annotation (unreviewed entries).

Other members. Genes: BJ998_005677 (A0A7W9KKZ1)

Pathway: acetoin degradation (ketone degradation) in Kutzneria kofuensis.
